Cell cycle organisation > mitosis and meiosis > sister chromatid separation > cohesin loading > adherin-recruiting kinase (CDC7)
Anthoceros agrestis, MapMan bin assignment (PLAZA 5.0)

Identifier: 13.3.4.2.2
Parent bin: Cell cycle organisation > mitosis and meiosis > sister chromatid separation > cohesin loading

Genes assigned to this bin (1):
- AagrBONN_evm.TU.Sc2ySwM_344.2176
